Exchange and demand reactions in Desulfobacter postgatei 2ac9
Subsystem of EMBL GEMs Desulfobacter postgatei 2ac9, a genome-scale metabolic model of Desulfobacter postgatei 2ac9. It holds 116 reactions.

Boundary reactions, extracellular space, both ways: H2O; Meso-2,6-Diaminoheptanedioate; H+; 2-Phosphoglycolate; L-Leucine; L-alanine-D-glutamate-meso-2,6-diaminoheptanedioate; 4-Aminobenzoate; 4-Hydroxybenzoate; Chloride; Acetaldehyde; Acetate; Phosphate; Ammonium; Agmatine; 2-Oxoglutarate; L-Malate; D-Alanine; Cys-Gly; Fe3+; L-Lysine; Potassium; L-Proline; Methanol; Butanol; Butanesulfonate; Butyrate (n-C4:0); Benzoate; Calcium; Magnesium; Mn2+; Co2+; Zinc; Succinate; Formate; CO2; Cu2+; O2; Cytidine; Decanoate (n-C10:0); D-Lactate; Dimethyl sulfide; Dimethyl sulfoxide; Ethanolamine; Ethanol; H2; Fe2+; D-Fructose; Fumarate; Sn-Glycero-3-phosphoethanolamine; Reduced glutathione; D-Glucuronate; Beta-1,3/1,4-glucan (Barley, n=6, Glc beta1->3,4 Glc); D-Glyceraldehyde; Glycolate; Glycerol; 4-Amino-4-deoxy-L-arabinose modified core oligosaccharide lipid A (G. metallireducens, variant 1); 4-Amino-4-deoxy-L-arabinose modified core oligosaccharide lipid A (G. metallireducens, variant 2); Guanine; Hydrogen sulfide; 4-Hydroxyphenylacetate; Hypoxanthine; Isobutyrate; Indole 3 acetaldehyde; L-Isoleucine; Myo-Inositol; KDO(2)-lipid IV(A); KDO(2)-lipid (A); L-Lactate; D-Mannose 1-phosphate; Two linked disacharide pentapeptide murein units (uncrosslinked, middle of chain); Two disacharide linked murein units, pentapeptide crosslinked tetrapeptide (A2pm->D-ala) (middle of chain); Three disacharide linked murein units (pentapeptide crosslinked tetrapeptide (A2pm->D-ala) tetrapeptide corsslinked tetrapeptide (A2pm->D-ala)) (middle of chain); Two disacharide linked murein units, tetrapeptide corsslinked tetrapeptide (A2pm->D-ala) (middle of chain); Three disacharide linked murein units (tetrapeptide crosslinked tetrapeptide (A2pm->D-ala) & tetrapeptide corsslinked tetrapeptide (A2pm->D-ala)) (middle of chain); Two linked disacharide pentapeptide and tetrapeptide murein units (uncrosslinked, middle of chain); Two linked disacharide tetrapeptide murein units (uncrosslinked, middle of chain); Two linked disacharide tetrapeptide and tripeptide murein units (uncrosslinked, middle of chain); Two linked disacharide pentapeptide and tripeptide murein units (uncrosslinked, middle of chain); S-Methyl-L-methionine; Molybdate; Undecaprenyl diphosphate; Methanesulfonate; Nitrogen; Nitrite; Nitrate; Undecaprenyl diphosphate galactose-rhamnose-mannose-abequose-acetyl; Octanoate (n-C8:0); Phenylacetic acid; Phthiocerol dimycocerosate A (Mtb); Propionate (n-C3:0); Phenylpropanoate; L-Prolinylglycine; Putrescine; Pyruvate; Sulfate; Urate; L-Valine; Spermidine; Urea; Salmochelin-S4-Fe-III; Salmochelin-S4; D-Sorbitol; Sulfite; Sulfur; Sulfoacetate; D-tartrate; Thiamin; Thymidine; Toluene; Undecaprenyl phosphate.
Boundary reactions, cytosol, leaves the system: P-Cresol; 4-Hydroxy-benzyl alcohol; 5'-deoxyribose; Lipoate (protein bound); Molybdate; Siroheme.